Type V secretion system in Deferribacteraceae bacterium V6Fe1

Genome GCA_022813675.1 (Deferribacterota); 1 of 4 orthologous groups present.

- TamB, Autotransporter translocation and assembly protein TamB (COG2911): DSN97_05365 (UOD35742.1, 1112 aa)
Not found in this genome: FhaC (COG2831), Hia (COG5295), EstA (COG5571)
